guanosine nucleotides degradation II

Organism: Beta vulgaris subsp. vulgaris
Source: SugarbeetCyc enzyme list, placed on PMN pathways by enzyme name (computationally predicted pathway/genome database)

Identifier: PWY-6606
Pathway class: Guanosine Nucleotide Degradation
Part of: superpathway of guanosine nucleotides degradation (plants)
Evidence in the reference record: computational

Summary (from the reference record of this pathway):
General Background The distinction between nucleoside degradation and salvage is not always straight forward. A general rule is that degradation pathways start with the nucleotide forms and convert them to simpler forms, eventually leading to complete mineralization, while salvage pathways start with either the nucleoside or the free base form, and convert those to the nucleotide forms. Nucleotide recycling is achieved by a combination of both types - a nucleotide is partially degraded via a degradation pathway, but the products are shuttled into a salvage pathway rather then towrds complete mineralization. About This Pathway In most plants, purine nucleotides are completely degraded to CO2 and ammonia via the ureides S-allantoin and allantoate. This degradation proceeds via the intermediates xanthine and urate. The initial step of GMP degradation in this pathway is the conversion of GMP to guanosine, which can be degraded to xanthine via guanine. The enzyme that converts guanosine to guanine, guanosine deaminase, has been reported in fungi [PMID 7551735] and green plants. A different route from guanosine to xanthine is described in guanosine nucleotides degradation I. xanthine is converted to urate by xanthine dehydrogenase [PMID 14726515], and the latter is converted to S-allantoin as described in urate degradation to allantoin. This plant/fungal pathway is very similar to that found in mammals. However, mammals do not have the enzyme guanosine deaminase (EC 3.5.4.15) and instead use purine nucleoside phosphorylase (EC 2.4.2.1) [PMID 14725335] (see pathway guanosine nucleotides degradation III).

Reaction steps:
1. GMP + H2O => guanosine + phosphate (EC 3.1.3.5; RXN-7609)
   no enzyme is linked to this step in the database
2. guanosine + H2O => D-ribofuranose + guanine (EC 3.2.2.1; RXN0-366)
   no enzyme is linked to this step in the database
3. H+ + H2O + guanine => xanthine + ammonium (EC 3.5.4.3; GUANINE-DEAMINASE-RXN)
   enzyme: guanine deaminase, encoded by BV4_082340_EEUZ, BV4_082350_QHTU, BV4_082360_ZZXZ
4. xanthine + NAD+ + H2O <=> urate + NADH + H+ (EC 1.17.1.4; RXN0-901)
   enzyme: xanthine:NAD+ oxidoreductase, encoded by BV4_072500_MHCR, BV4_073560_YEGI, BV_014400_KTYZ, BV_026610_NPGH

Genes (7): BV4_082340_EEUZ, BV4_082350_QHTU, BV4_082360_ZZXZ, BV4_072500_MHCR, BV4_073560_YEGI, BV_014400_KTYZ, BV_026610_NPGH
